One subsystem of EMBL GEMs Alteromonas macleodii ATCC 27126, a genome-scale metabolic model of Alteromonas macleodii ATCC 27126: 11 reactions and 12 genes.
The model file names no subsystems; reactions are grouped by the subsystem or pathway that their identifiers have in BiGG, VMH, KEGG or MetaCyc, so a group may be only a fragment of its pathway.

1. Acetate kinase, EC 2.7.2.15
   Acetate + ATP <-> Acetyl phosphate + ADP  (cytosol)
   Genes: VYL93_RS05515 [WP_014948987_1]

2. Phosphotransacetylase, EC 2.3.1.8
   Acetyl-CoA + Phosphate <-> Acetyl phosphate + CoA  (cytosol)
   Genes: pta [WP_014948988_1]

3. Acetyl-CoA synthetase, EC 6.2.1.1
   Acetate + ATP + CoA -> Acetyl-CoA + AMP + Diphosphate  (cytosol)
   Genes: acs [WP_014950825_1]

4. Acetaldehyde dehydrogenase (acetylating), EC 1.2.1.10
   Acetaldehyde + CoA + NAD+ <-> Acetyl-CoA + H+ + NADH  (cytosol)
   Genes: WP_041693433.1

5. Aldose reductase (acetol)
   Acetol + H+ + NADPH -> (S)-Propane-1,2-diol + NADP+  (cytosol)

6. Lactate racemase, EC 5.1.2.1
   L-Lactate <-> D-Lactate  (cytosol)

7. D-lactate dehydrogenase, EC 1.1.1.28
   D-Lactate + NAD+ <-> H+ + NADH + Pyruvate  (cytosol)
   Genes: VYL93_RS02930 [WP_014949472_1] or dld [WP_014950696_1]

8. Sodium transport out via ABC system, EC 3.6.3.15, 3.6.3.7
   ATP [cytosol] + H2O [cytosol] + Sodium [cytosol] -> ADP [cytosol] + H+ [cytosol] + Phosphate [cytosol] + Sodium [extracellular space]
   Genes: VYL93_RS08090 [WP_014948507_1] and VYL93_RS08085 [WP_014948508_1]

9. Oxaloacetate decarboxylase, EC 4.1.1.3
   H+ + Oxaloacetate -> CO2 + Pyruvate  (cytosol)
   Genes: VYL93_RS01080 [WP_014949849_1]

10. Alcohol dehydrogenase  reverse rxn  acetaldehyde   ethanol, EC 1.1.1.71
   Acetaldehyde + H+ + NADH -> Ethanol + NAD+  (cytosol)
   Genes: VYL93_RS09840 [WP_014948168_1] or WP_041693433.1

11. Alcohol dehydrogenase (ethanol), EC 1.1.1.71
   Ethanol + NAD+ <-> Acetaldehyde + H+ + NADH  (cytosol)
   Genes: VYL93_RS09840 [WP_014948168_1] or VYL93_RS00670 [WP_014949931_1] or VYL93_RS17525 [WP_014950490_1] or WP_041693433.1

Subsystem: Pyruvate metabolism